Bacteroides zoogleoformans ATCC 33285

Carbohydrate-active enzymes of this genome, by CAZy family (locus or protein name [GenBank protein]).
Taxonomy ID: 28119
Lineage: cellular organisms; Bacteria; Pseudomonadati; FCB group; Bacteroidota/Chlorobiota group; Bacteroidota; Bacteroidia; Bacteroidales; Bacteroidaceae; Bacteroides
Glycoside Hydrolases (GH) in 94 proteins; GlycosylTransferases (GT) in 39 proteins; Polysaccharide Lyases (PL) in 5 proteins; Carbohydrate Esterases (CE) in 11 proteins; Carbohydrate-Binding Modules (CBM) in 17 proteins

GH2
  C4H11_09405 [AVM53118.1]
  C4H11_04230 [AVM52257.1]
  C4H11_07810 [AVM52852.1]
  C4H11_09385 [AVM53114.1]
  C4H11_02260 [AVM51934.1]
  C4H11_06415 [AVM52619.1]
  C4H11_07875 [AVM52863.1]
  C4H11_08450 [AVM52965.1]
  C4H11_12345 [AVM53609.1]
GH3
  C4H11_08830 [AVM53028.1]
  C4H11_06930 [AVM52699.1]
  C4H11_05630 [AVM52488.1]
  C4H11_05635 [AVM52489.1]
GH5
  C4H11_06940 [AVM52701.1]
GH9
  C4H11_08430 (fragment) [AVM54034.1]
GH10
  C4H11_06935 [AVM52700.1]
GH10+CBM4+GH10
  C4H11_06945 [AVM52702.1]
GH13
  C4H11_01700 [AVM51843.1]
  C4H11_14035 [AVM54148.1]
  C4H11_00595 (PulA) [AVM51659.1]
GH13+CBM58+GH13
  C4H11_00065 [AVM51565.1]
GH18
  C4H11_10100 [AVM53234.1]
  C4H11_09095 [AVM53068.1]
GH20
  C4H11_10080 [AVM54072.1]
  C4H11_07805 [AVM52851.1]
  C4H11_07880 [AVM52864.1]
  C4H11_11850 [AVM53534.1]
  C4H11_04175 [AVM52249.1]
GH23
  C4H11_02490 [AVM53925.1]
GH23+CBM50
  C4H11_03960 [AVM52215.1]
GH24
  C4H11_03075 [AVM52068.1]
  C4H11_12075 [AVM53573.1]
GH25
  C4H11_11085 [AVM53400.1]
GH26
  C4H11_10940 [AVM54083.1]
GH28
  C4H11_12710 [AVM53658.1]
GH29
  C4H11_08745 [AVM53014.1]
  C4H11_05330 [AVM53983.1]
  C4H11_08840 [AVM54046.1]
GH30
  C4H11_04150 [AVM53962.1]
GH31
  C4H11_06225 [AVM52588.1]
GH32
  C4H11_05075 [AVM52398.1]
GH33
  C4H11_13210 [AVM54135.1]
GH35+CBM32
  C4H11_11635 [AVM53495.1]
GH36
  C4H11_03750 [AVM52178.1]
GH43
  C4H11_02770 [AVM52014.1]
  C4H11_02805 [AVM52020.1]
  C4H11_08480 [AVM54037.1]
  C4H11_06870 [AVM52689.1]
  C4H11_08475 [AVM54036.1]
  C4H11_08470 [AVM54035.1]
GH43+CBM6+GH8
  C4H11_06925 [AVM52698.1]
GH43+CBM91
  C4H11_12700 [AVM53656.1]
  C4H11_06975 [AVM52707.1]
  C4H11_06915 [AVM52696.1]
GH51
  C4H11_06425 [AVM53995.1]
  C4H11_02840 [AVM52026.1]
  C4H11_02765 [AVM53936.1]
GH53
  C4H11_13455 [AVM53779.1]
GH57
  C4H11_05685 [AVM53987.1]
GH63
  C4H11_09400 [AVM53117.1]
GH65
  C4H11_13435 [AVM53776.1]
GH67
  C4H11_06875 [AVM52690.1]
GH73
  C4H11_10630 [AVM53324.1]
GH73+CBM50
  C4H11_04660 [AVM52329.1]
GH84
  C4H11_00430 [AVM51628.1]
GH88
  C4H11_08600 [AVM52987.1]
  C4H11_12350 [AVM53610.1]
GH92
  C4H11_04185 [AVM52251.1]
  C4H11_04180 [AVM52250.1]
  C4H11_04155 [AVM53963.1]
  C4H11_04170 [AVM53964.1]
GH95
  C4H11_06205 [AVM52584.1]
GH97
  C4H11_06430 [AVM52621.1]
  C4H11_04675 [AVM52331.1]
GH105
  C4H11_06435 [AVM52622.1]
  C4H11_04255 [AVM53966.1]
  C4H11_03890 [AVM52204.1]
GH109
  C4H11_12940 (fragment) [AVM54126.1]
  C4H11_03875 [AVM52202.1]
GH110
  C4H11_09635 [AVM54064.1]
GH123
  C4H11_12990 [AVM53703.1]
GH127
  C4H11_06420 [AVM52620.1]
GH130
  C4H11_04160 [AVM52247.1]
  C4H11_10945 [AVM54084.1]
GH133
  C4H11_05695 [AVM52500.1]
GH146
  C4H11_10995 [AVM53385.1]
GH154
  C4H11_06445 [AVM52623.1]
GH171
  C4H11_07470 [AVM52794.1]
  C4H11_07420 [AVM52788.1]
GH182
  C4H11_08485 [AVM52969.1]
GT2
  C4H11_03490 [AVM52137.1]
  C4H11_03005 [AVM52054.1]
  C4H11_09870 [AVM53193.1]
  C4H11_10905 [AVM53372.1]
  C4H11_02975 [AVM53940.1]
  C4H11_11570 [AVM53483.1]
  C4H11_02990 [AVM52051.1]
  C4H11_07440 [AVM52792.1]
  C4H11_02120 [AVM51911.1]
  C4H11_07825 [AVM52855.1]
  C4H11_07605 [AVM52817.1]
  C4H11_04445 [AVM52292.1]
  C4H11_02995 [AVM52052.1]
GT3
  C4H11_03360 [AVM52116.1]
GT4
  C4H11_05690 [AVM52499.1]
  C4H11_04460 [AVM52295.1]
  C4H11_09510 [AVM53136.1]
  C4H11_02985 [AVM52050.1]
  C4H11_09535 [AVM53141.1]
  C4H11_02960 [AVM52046.1]
  C4H11_07600 [AVM52816.1]
GT5
  C4H11_05675 (fragment) [AVM52497.1]
GT9
  C4H11_09520 [AVM53138.1]
GT14
  C4H11_07830 [AVM52856.1]
GT19
  C4H11_03935 (LpxB) [AVM52210.1]
GT28
  C4H11_07200 (MurG) [AVM52748.1]
GT30
  C4H11_06125 [AVM52571.1]
GT32
  C4H11_08705 [AVM53007.1]
GT35
  C4H11_03355 [AVM52115.1]
GT51
  C4H11_11055 (PbpC) [AVM53394.1]
  C4H11_00725 [AVM51680.1]
  C4H11_03760 [AVM52180.1]
GT113
  C4H11_08715 [AVM53009.1]
GT119
  C4H11_07030 [AVM52717.1]
  C4H11_07205 [AVM52749.1]
GTnc
  C4H11_02965 [AVM52047.1]
  C4H11_04595 [AVM53972.1]
  C4H11_00950 [AVM51714.1]
  C4H11_02955 [AVM52045.1]
PL8
  C4H11_08555 [AVM52981.1]
  C4H11_07720 [AVM54023.1]
PL10
  C4H11_09940 (PelA) [AVM53205.1]
PL35
  chondroitin lyase / chondroitinase / glycosamineglycan lyase VIII (GAGase VIII; C4H11_12355) [AVM53611.1]
PL42
  neuraminidase [AVM53996.1]
CE4
  C4H11_08040 [AVM52894.1]
CE6+CBM48+CEnc
  C4H11_06920 [AVM52697.1]
CE7
  C4H11_03880 [AVM53955.1]
CE9
  C4H11_10090 (NagA) [AVM54073.1]
CE11
  C4H11_05375 [AVM52445.1]
CE12+CE8
  C4H11_03885 [AVM52203.1]
CE20
  C4H11_07870 [AVM52862.1]
  C4H11_06860 [AVM52687.1]
  C4H11_09360 [AVM53111.1]
CBM48+GH13
  C4H11_01690 [AVM51841.1]
CBM50
  C4H11_01970 [AVM51886.1]
  C4H11_12665 [AVM53650.1]
CBM50+CBM50+CBM50
  C4H11_01615 [AVM51830.1]
CBM93+GH33
  C4H11_09345 [AVM54056.1]
CBMnc
  C4H11_12905 [AVM53691.1]
CBMnc+CBMnc+GH77
  C4H11_11540 [AVM53478.1]